Organism: Odobenus rosmarus divergens. Proteins placed by automatic annotation (unreviewed entries).

Sub-pathway: L-glutamate 5-semialdehyde from L-glutamate
Step 2 of 2: glutamate-5-semialdehyde dehydrogenase (EC 1.2.1.41); glutamate 5-kinase (EC 2.7.2.11). Genes: ALDH18A1 (A0A2U3X3Y5)
  L-glutamate 5-semialdehyde + phosphate + NADP(+) = L-glutamyl 5-phosphate + NADPH + H(+) [RHEA:19541]
  L-glutamate + ATP = L-glutamyl 5-phosphate + ADP [RHEA:14877]

Sub-pathway: L-glutamate 5-semialdehyde from L-ornithine
Step 1 of 1: ornithine aminotransferase (EC 2.6.1.13). Genes: OAT (A0A2U3W831)
  a 2-oxocarboxylate + L-ornithine = L-glutamate 5-semialdehyde + an L-alpha-amino acid [RHEA:13877]
  L-ornithine + 2-oxoglutarate = L-glutamate 5-semialdehyde + L-glutamate [RHEA:25160]

Sub-pathway: L-proline from L-glutamate 5-semialdehyde
Step 1 of 1: pyrroline-5-carboxylate reductase (EC 1.5.1.2). Genes: PYCR2 (A0A2U3VFU3), PYCRL (A0A2U3VYS4)
  L-proline + NAD(+) = (S)-1-pyrroline-5-carboxylate + NADH + 2 H(+) [RHEA:14105]
  L-proline + NADP(+) = (S)-1-pyrroline-5-carboxylate + NADPH + 2 H(+) [RHEA:14109]
Step 1 of 1: pyrroline-5-carboxylate reductase (EC 1.5.1.2). Genes: PYCR1 (A0A2U3W8E4)
  L-proline + NADP(+) = (S)-1-pyrroline-5-carboxylate + NADPH + 2 H(+) [RHEA:14109]
  L-proline + NAD(+) = (S)-1-pyrroline-5-carboxylate + NADH + 2 H(+) [RHEA:14105]

Pathway: L-proline biosynthesis (amino-acid biosynthesis) in Odobenus rosmarus divergens.
